A KEGG organism pathway
Organism: Haloterrigena alkaliphila (Prokaryotes > Archaea > Methanobacteriota > Haloterrigena)
Derived from the reference map by orthology, which does not show that the pathway is active here.

[Reaction sequence 1 (genes listed for only part of it)]
1) Palmitoyl-CoA => trans-Hexadec-2-enoyl-CoA. Palmitoyl-CoA + FAD <=> trans-Hexadec-2-enoyl-CoA + FADH2 (R01279, EC 1.3.8.7). Catalysed by acyl-CoA dehydrogenase: J0X25_02715, J0X25_06645, J0X25_11775, J0X25_18115, J0X25_18225, J0X25_18970, J0X25_19030, J0X25_19040, J0X25_19115.
2) trans-Hexadec-2-enoyl-CoA <=> (S)-3-Hydroxyhexadecanoyl-CoA. Reaction R04738. No gene is listed for this step.
3) (S)-3-Hydroxyhexadecanoyl-CoA <=> 3-Oxopalmitoyl-CoA. Reaction R04737. No gene is listed for this step.
4) 3-Oxopalmitoyl-CoA <=> Tetradecanoyl-CoA + Acetyl-CoA. Tetradecanoyl-CoA + Acetyl-CoA <=> CoA + 3-Oxopalmitoyl-CoA (R03991, EC 2.3.1.16). Catalysed by acetyl-CoA acyltransferase: J0X25_08455, J0X25_09920, J0X25_14050, J0X25_18220, J0X25_19055.
5) Tetradecanoyl-CoA => trans-Tetradec-2-enoyl-CoA. Tetradecanoyl-CoA + FAD <=> trans-Tetradec-2-enoyl-CoA + FADH2 (R03990, EC 1.3.8.7). Catalysed by acyl-CoA dehydrogenase: J0X25_02715, J0X25_06645, J0X25_11775, J0X25_18115, J0X25_18225, J0X25_18970, J0X25_19030, J0X25_19040, J0X25_19115.
6) trans-Tetradec-2-enoyl-CoA <=> (S)-3-Hydroxytetradecanoyl-CoA. Reaction R04740. No gene is listed for this step.
7) (S)-3-Hydroxytetradecanoyl-CoA <=> 3-Oxotetradecanoyl-CoA. Reaction R04739. No gene is listed for this step.
8) 3-Oxotetradecanoyl-CoA <=> Lauroyl-CoA + Acetyl-CoA. Lauroyl-CoA + Acetyl-CoA <=> CoA + 3-Oxotetradecanoyl-CoA (R03858, EC 2.3.1.16). Catalysed by acetyl-CoA acyltransferase: J0X25_08455, J0X25_09920, J0X25_14050, J0X25_18220, J0X25_19055.
9) Lauroyl-CoA => 2-trans-Dodecenoyl-CoA. Lauroyl-CoA + FAD <=> 2-trans-Dodecenoyl-CoA + FADH2 (R03857, EC 1.3.8.7). Catalysed by acyl-CoA dehydrogenase: J0X25_02715, J0X25_06645, J0X25_11775, J0X25_18115, J0X25_18225, J0X25_18970, J0X25_19030, J0X25_19040, J0X25_19115.
10) 2-trans-Dodecenoyl-CoA <=> (S)-3-Hydroxydodecanoyl-CoA. Reaction R04170. No gene is listed for this step.
11) (S)-3-Hydroxydodecanoyl-CoA <=> 3-Oxododecanoyl-CoA. Reaction R04741. No gene is listed for this step.
12) 3-Oxododecanoyl-CoA <=> Decanoyl-CoA + Acetyl-CoA. Decanoyl-CoA + Acetyl-CoA <=> CoA + 3-Oxododecanoyl-CoA (R04742, EC 2.3.1.16). Catalysed by acetyl-CoA acyltransferase: J0X25_08455, J0X25_09920, J0X25_14050, J0X25_18220, J0X25_19055.
13) Decanoyl-CoA => trans-Dec-2-enoyl-CoA. Decanoyl-CoA + FAD <=> trans-Dec-2-enoyl-CoA + FADH2 (R04754, EC 1.3.8.7). Catalysed by acyl-CoA dehydrogenase: J0X25_02715, J0X25_06645, J0X25_11775, J0X25_18115, J0X25_18225, J0X25_18970, J0X25_19030, J0X25_19040, J0X25_19115.
14) trans-Dec-2-enoyl-CoA <=> (S)-Hydroxydecanoyl-CoA. Reaction R04744. No gene is listed for this step.
15) (S)-Hydroxydecanoyl-CoA <=> 3-Oxodecanoyl-CoA. Reaction R04743. No gene is listed for this step.
16) 3-Oxodecanoyl-CoA <=> Octanoyl-CoA + Acetyl-CoA. Octanoyl-CoA + Acetyl-CoA <=> CoA + 3-Oxodecanoyl-CoA (R03778, EC 2.3.1.16). Catalysed by acetyl-CoA acyltransferase: J0X25_08455, J0X25_09920, J0X25_14050, J0X25_18220, J0X25_19055.
17) Octanoyl-CoA => trans-Oct-2-enoyl-CoA. Octanoyl-CoA + FAD <=> trans-Oct-2-enoyl-CoA + FADH2 (R03777, EC 1.3.8.7). Catalysed by acyl-CoA dehydrogenase: J0X25_02715, J0X25_06645, J0X25_11775, J0X25_18115, J0X25_18225, J0X25_18970, J0X25_19030, J0X25_19040, J0X25_19115.
18) trans-Oct-2-enoyl-CoA <=> (S)-3-Hydroxyoctanoyl-CoA. Reaction R04746. No gene is listed for this step.
19) (S)-3-Hydroxyoctanoyl-CoA <=> 3-Oxooctanoyl-CoA. Reaction R04745. No gene is listed for this step.
20) 3-Oxooctanoyl-CoA <=> Hexanoyl-CoA + Acetyl-CoA. Hexanoyl-CoA + Acetyl-CoA <=> CoA + 3-Oxooctanoyl-CoA (R04747, EC 2.3.1.16). Catalysed by acetyl-CoA acyltransferase: J0X25_08455, J0X25_09920, J0X25_14050, J0X25_18220, J0X25_19055.
21) Hexanoyl-CoA => trans-Hex-2-enoyl-CoA. Hexanoyl-CoA + FAD <=> trans-Hex-2-enoyl-CoA + FADH2 (R04751, EC 1.3.8.7). Catalysed by acyl-CoA dehydrogenase: J0X25_02715, J0X25_06645, J0X25_11775, J0X25_18115, J0X25_18225, J0X25_18970, J0X25_19030, J0X25_19040, J0X25_19115.
22) trans-Hex-2-enoyl-CoA <=> (S)-Hydroxyhexanoyl-CoA. Reaction R04749. No gene is listed for this step.
23) (S)-Hydroxyhexanoyl-CoA <=> 3-Oxohexanoyl-CoA. Reaction R04748. No gene is listed for this step.
24) 3-Oxohexanoyl-CoA <=> Butanoyl-CoA + Acetyl-CoA. Acetyl-CoA + Butanoyl-CoA <=> CoA + 3-Oxohexanoyl-CoA (R01177, EC 2.3.1.16, 2.3.1.9). Catalysed by acetyl-CoA C-acetyltransferase: J0X25_09310, J0X25_09565, J0X25_11545, J0X25_15340, J0X25_16465, J0X25_17690, J0X25_18975, J0X25_18220; acetyl-CoA acyltransferase: J0X25_08455, J0X25_09920, J0X25_14050, J0X25_18220, J0X25_19055.
25) Butanoyl-CoA => Crotonoyl-CoA. Butanoyl-CoA + FAD <=> FADH2 + Crotonoyl-CoA (R01175, EC 1.3.8.7). Catalysed by acyl-CoA dehydrogenase: J0X25_02715, J0X25_06645, J0X25_11775, J0X25_18115, J0X25_18225, J0X25_18970, J0X25_19030, J0X25_19040, J0X25_19115.
26) Crotonoyl-CoA <=> (S)-3-Hydroxybutanoyl-CoA. Reaction R03026. No gene is listed for this step.
27) (S)-3-Hydroxybutanoyl-CoA <=> Acetoacetyl-CoA. Reaction R01975. No gene is listed for this step.
28) Acetoacetyl-CoA <=> Acetyl-CoA. 2 Acetyl-CoA <=> CoA + Acetoacetyl-CoA (R00238, EC 2.3.1.16, 2.3.1.9). Catalysed by acetyl-CoA C-acetyltransferase: J0X25_09310, J0X25_09565, J0X25_11545, J0X25_15340, J0X25_16465, J0X25_17690, J0X25_18975, J0X25_18220; acetyl-CoA acyltransferase: J0X25_08455, J0X25_09920, J0X25_14050, J0X25_18220, J0X25_19055.

[Further reactions]
* Hexadecanoic acid <=> Palmitoyl-CoA. ATP + Hexadecanoic acid + CoA <=> AMP + Palmitoyl-CoA + Diphosphate (R01280, EC 6.2.1.3). Catalysed by long-chain-fatty-acid---CoA ligase: J0X25_02560, J0X25_02895, J0X25_08420, J0X25_09910, J0X25_11895, J0X25_14855, J0X25_17040, J0X25_18195, J0X25_18230, J0X25_18630, J0X25_19155.
* Glutaryl-CoA => Crotonoyl-CoA. Glutaryl-CoA + FAD <=> FADH2 + Crotonoyl-CoA + CO2 (R02487, EC 1.3.8.6). Catalysed by glutaryl-CoA dehydrogenase: J0X25_09895.
* Primary alcohol <=> Aldehyde. Primary alcohol + NAD+ <=> Aldehyde + NADH + H+ (R00623, EC 1.1.1.1). Catalysed by alcohol dehydrogenase: J0X25_01125, J0X25_02490, J0X25_07470, J0X25_18305.
* Aldehyde <=> Fatty acid. Aldehyde + NAD+ + H2O <=> Fatty acid + NADH + H+ (R00631, EC 1.2.1.3). Catalysed by aldehyde dehydrogenase (NAD+): J0X25_02495, J0X25_04470, J0X25_12690, J0X25_16275.

Name of this pathway: Fatty acid degradation - Haloterrigena alkaliphila
KEGG pathway hakz00071
Class: Metabolism > Lipid metabolism

[Modules complete in this genome]
* beta-Oxidation, acyl-CoA synthesis (M00086)
